glycolysis IV (plant cytosol) in Chlorella ohadii
Subsystem of Chlorella Ohadii GEM (fayazsoleymani/c_ohadii_GEM), a genome-scale metabolic model of Chlorella ohadii. It holds 10 reactions and 21 genes.
The model file names no subsystems; reactions are grouped by the subsystem or pathway that their identifiers have in BiGG, VMH, KEGG or MetaCyc, so a group may be only a fragment of its pathway.

1. phosphoglycerate kinase;3-phosphoglycerate kinase (PHOSGLYPHOS-RXN), EC 2.7.2.3
   ATP + 3-phospho-D-glycerate => 3-phospho-D-glyceroyl phosphate + ADP  (chloroplast)
   Genes: KAI7841103.1 or KAI7844575.1

2. diphosphate:fructose-6-phosphate 1-phosphotransferase;diphosphatemdashfructose-6-phosphate 1-phosphotransferase (arm_2.7.1.90-RXN), EC 2.7.1.90
   beta-D-fructofuranose 6-phosphate [cytoplasm] + diphosphate [cytoplasm] => pmet_2.7.1.90-RXN [0]
   Genes: KAI7839309.1 or KAI7839314.1

3. 6-phosphofructose kinase;6-phosphofructokinase (6PFRUCTPHOS-RXN), EC 2.7.1.11
   ATP [chloroplast] + beta-D-fructofuranose 6-phosphate [chloroplast] + 0.000141032 prot_KAI7844818.1 [0] => beta-D-fructose 1,6-bisphosphate [chloroplast] + H+ [chloroplast] + ADP [chloroplast]
   Genes: KAI7838960.1

4. fructose-1,6-bisphosphate aldolase;D-fructose-1,6-bisphosphate D-glyceraldehyde-3-phosphate-lyase (glycerone-phosphate-forming);fructose bisphosphate aldolase;fructose-bisphosphate aldolase;D-fructose 1,6-bisphosphate aldolase (arm_F16ALDOLASE-RXN), EC 4.1.2.13
   beta-D-fructose 1,6-bisphosphate [chloroplast] => pmet_F16ALDOLASE-RXN [0]
   Genes: KAI7844816.1 or KAI7838012.1 or KAI7840511.1 or KAI7838013.1 or KAI7840764.1

5. triosephosphate isomerase;D-glyceraldehyde-3-phosphate aldose-ketose-isomerase;triose phosphate isomerase;triose-phosphate isomerase_cytoplasm (dRXN_TRIOSEPISOMERIZATION-RXN_CYTOPLASM)
   D-glyceraldehyde 3-phosphate => glycerone phosphate  (cytoplasm)
   Genes: KAI7844483.1 or KAI7844482.1

6. triosephosphate isomerase;D-glyceraldehyde-3-phosphate aldose-ketose-isomerase;triose phosphate isomerase;triose-phosphate isomerase_mitochondrion (dRXN_TRIOSEPISOMERIZATION-RXN_MITOCHONDRION)
   D-glyceraldehyde 3-phosphate => glycerone phosphate  (mitochondrion)
   Genes: KAI7837786.1

7. phosphoglycerate enolase;phosphopyruvate hydratase (2PGADEHYDRAT-RXN_r), EC 4.2.1.11
   phosphoenolpyruvate + H2O => 2-phospho-D-glycerate  (cytoplasm)
   Genes: KAI7836164.1

8. 2,3-bisphosphoglycerate-independent phosphoglycerate mutase;2,3-bisphosphoglycerate-dependent phosphoglycerate mutase;cofactor-independent phosphoglycerate mutase (arm_3PGAREARR-RXN), EC 5.4.2.12
   2-phospho-D-glycerate [cytoplasm] => pmet_3PGAREARR-RXN [0]
   Genes: KAI7842857.1 or KAI7837955.1 or KAI7845742.1

9. triosephosphate isomerase;D-glyceraldehyde-3-phosphate aldose-ketose-isomerase;triose phosphate isomerase;triose-phosphate isomerase (dRXN_TRIOSEPISOMERIZATION-RXN_CHLOROPLAST_r)
   glycerone phosphate => D-glyceraldehyde 3-phosphate  (chloroplast)
   Genes: KAI7844483.1 or KAI7844482.1 or KAI7837786.1

10. glyceraldehyde-3-phosphate dehydrogenase;NAD-dependent glyceraldehyde-3-phosphate dehydrogenase;glyceraldehyde 3-phosphate dehydrogenase;NAD+-dependent glyceraldehyde-3-phosphate dehydrogenase_chloroplast (arm_GAPOXNPHOSPHN-RXN), EC 1.2.1.12
   D-glyceraldehyde 3-phosphate [chloroplast] + phosphate [chloroplast] + NAD+ [chloroplast] => pmet_GAPOXNPHOSPHN-RXN [0]
   Genes: KAI7835402.1 or KAI7839438.1 or KAI7837751.1 or KAI7835403.1